Protoheme biosynthesis in Micromonospora matsumotoense

Class: Porphyrin-containing compound metabolism. Proteins placed by automatic annotation (unreviewed entries).

Member: coproporphyrinogen III oxidase (coproporphyrin-forming) (EC 1.3.3.15). Genes: GA0070216_112111 (A0A1C5A097)
  coproporphyrinogen III + 3 O2 = coproporphyrin III + 3 H2O2 [RHEA:43436]
Member: coproporphyrin ferrochelatase (EC 4.99.1.9). Genes: cpfC (GA0070216_101112, A0A1C4TYX6)
  Fe-coproporphyrin III + 2 H(+) = coproporphyrin III + Fe(2+) [RHEA:49572]
